A KEGG organism pathway
Organism: Uncultured Sphingopyxis sp. UC10 (Prokaryotes > Bacteria > Alphaproteobacteria > Sphingopyxis)
Derived from the reference map by orthology, which does not show that the pathway is active here.

Reactions:
Homogentisate => 4-Maleylacetoacetate. Homogentisate + Oxygen <=> 4-Maleylacetoacetate (R02519, EC 1.13.11.5). Catalysed by homogentisate 1,2-dioxygenase: hmgA (SPPYR_0674).
4-Fumarylacetoacetate => Fumarate + Acetoacetate. Acetoacetate + Fumarate <=> 4-Fumarylacetoacetate + H2O (R01364, EC 3.7.1.2). Catalysed by fumarylacetoacetase: FAH (SPPYR_0714); fumarylacetoacetate (FAA) hydrolase: SPPYR_1783.
Acrylamide => Acrylic acid. Acrylic acid + Ammonia <=> Acrylamide + H2O (R05551, EC 3.5.1.4). Catalysed by amidase: SPPYR_3151, SPPYR_1265.
Phenylacetaldehyde => Phenylacetic acid. Phenylacetaldehyde + NAD+ + H2O <=> Phenylacetic acid + NADH + H+ (R02536, EC 1.2.1.39). Catalysed by phenylacetaldehyde dehydrogenase: dhaS (SPPYR_0630).
2-Phenylacetamide => Phenylacetic acid. 2-Phenylacetamide + H2O <=> Phenylacetic acid + Ammonia (R02540, EC 3.5.1.4). Catalysed by amidase: SPPYR_3151, SPPYR_1265.
Phenylacetonitrile => Phenylacetic acid. Phenylacetonitrile + 2 H2O <=> Phenylacetic acid + Ammonia (R07855, EC 3.5.5.1). Catalysed by nitrilase: nitA (SPPYR_2256).

The pathway described above: Styrene degradation - Uncultured Sphingopyxis sp. UC10
KEGG pathway sphu00643
Class: Metabolism > Xenobiotics biodegradation and metabolism
